# Cell cycle - Opisthocomus hoazin (hoatzin)
KEGG pathway oha04110
Organism: Opisthocomus hoazin (hoatzin) (Eukaryotes > Animals > Birds > other Neoaves)
Genes are placed on KEGG's reference pathway by orthology. The organism may not use every step.
Class: Cellular Processes > Cell growth and death

[Interactions and regulation (reference wiring, genes placed by orthology)]
  Key: -> activation, -| inhibition, => induced expression, =| repressed expression, --- binding, -+- dissociation, ..> indirect effect, -/- lost interaction, ... state change.
  GSK3B -| CCND1/CCND2 (phosphorylation)
  TGFB2/TGFB3 -> SMAD2/SMAD3 (indirect effect)
  CDKN2C -| the complex of CDK6 + CCND1/CCND2
  the complex of CDK6 + CCND1/CCND2 -| RBL1/RBL2; RB1 (phosphorylation)
  RBL1/RBL2 -+- the complex of TFDP1/TFDP2 + E2F4/E2F5
  RB1 -+- the complex of TFDP1/TFDP2 + E2F2/E2F3
  ABL1 --- RB1
  HDAC1/HDAC2 --- RB1

[Genes]
  CCND1 (104330745): G1/S-specific cyclin-D1 [K04503]
  CCND2 (104333010): G1/S-specific cyclin-D2 [K10151]
  CDK6 (104330889): cyclin-dependent kinase 6 [K02091; EC 2.7.11.22]
  RB1 (104336922): retinoblastoma-associated protein [K06618]
  RBL1 (104330585): retinoblastoma-like protein 1 [K04681]
  RBL2 (104338967): retinoblastoma-like protein 2 [K16332]
  ABL1 (104329209): LOW QUALITY PROTEIN: tyrosine-protein kinase ABL1 [K06619; EC 2.7.10.2]
  HDAC1 (104326482): histone deacetylase 1 [K06067; EC 3.5.1.98]
  HDAC2 (104338791): histone deacetylase 2 [K06067; EC 3.5.1.98]
  E2F2 (104330869): LOW QUALITY PROTEIN: transcription factor E2F2-like [K09389]
  E2F3 (104335533): transcription factor E2F3 [K06620]
  E2F4 (104328604): LOW QUALITY PROTEIN: transcription factor E2F4 [K04682]
  E2F5 (104339447): transcription factor E2F5 [K04682]
  TFDP1 (104331960): transcription factor Dp-1 isoform X1 [K04683]
  TFDP2 (104327030): transcription factor Dp-2 isoform X1 [K09392]
  GSK3B (104336035): glycogen synthase kinase-3 beta [K03083; EC 2.7.11.26]
  TGFB2 (104327864): transforming growth factor beta-2 isoform X1 [K13376]
  TGFB3 (104334192): transforming growth factor beta-3 [K13377]
  SMAD2 (104335579): mothers against decapentaplegic homolog 2 isoform X1 [K04500]
  SMAD3 (104339268): mothers against decapentaplegic homolog 3 [K23605]
  SMAD4 (104335570): mothers against decapentaplegic homolog 4 [K04501]
  CDKN2C (104334198): cyclin-dependent kinase 4 inhibitor [K06622]
